2763668.3 (emmamglass/ProbioticsAndWomensHealth), a genome-scale metabolic model of Jutongia huaianensis: subsystems with one or two reactions
The model file names no subsystems; reactions are grouped by the subsystem or pathway that their identifiers have in BiGG, VMH, KEGG or MetaCyc, so a group may be only a fragment of its pathway.
Identifiers like bpro:PMF13cell1_03299 are KEGG genes, often of other species, which seem to stand in for this genome's matching genes.

1. beta-D-glucuronoside glucuronosohydrolase, EC 3.2.1.31
   Luteolin 7-O-[beta-D-glucuronosyl-(1->2)-beta-D-glucuronide]-4'-O-beta-D- glucuronide + H2O <=> Luteolin 7-O-beta-D-diglucuronide + beta-D-Glucuronic acid  (cytosol)
   Genes: bpro:PMF13cell1_03299
Subsystem: Flavone and flavonol biosynthesis

1. Acetate Kinase (Ec:2.7.2.1), EC 2.7.2.15
   Acetate + ATP <=> Acetylphosphate + ADP  (cytosol)
   Genes: cls:CXIVA_20630
2. Acetyl-Coa:Phosphate Acetyltransferase, EC 2.3.1.8
   Phosphate + Acetyl-CoA <=> CoA + Acetylphosphate  (cytosol)
   Genes: cso:CLS_27760
Subsystem: Taurine and hypotaurine metabolism

1. Carbonic acid hydro-lyase, EC 4.2.1.1
   H+ + H2CO3 <=> H2O + CO2  (cytosol)
   Genes: alg:AQULUS_11450 or fpr:FP2_25430
Subsystem: cyanate degradation

1. 4-isopropenyl-7-methyloxepan-2-one lactonohydrolase, EC 3.1.1.83
   (4S,7R)-4-Isopropenyl-7-methyl-2-oxo-oxepanone + H2O => (3S)-6-Hydroxy-3-isopropenyl-heptanoate + H+  (cytosol)
   Genes: lmoi:VV02_16325 or ehl:EHLA_3068 or lmoi:VV02_08280
Subsystem: Limonene and pinene degradation

1. epsilon-Caprolactone lactonohydrolase, EC 3.1.1.-, 3.1.1.17
   2-Oxepanone + H2O => 6-Hydroxyhexanoate + H+  (cytosol)
   Genes: lmoi:VV02_16325 or ehl:EHLA_3068 or lmoi:VV02_08280
Subsystem: Caprolactam degradation

1. S-Adenosyl-L-Methionine:Dtdp-3-Amino-3,4,6-Trideoxy-Alpha-D-Glucopyranose 3-N,N-Dimethyltransferase, EC 2.1.1.234
   2 S-Adenosyl-L-methionine + dTDP-3-amino-3,4,6-trideoxy-alpha-D-glucose => dTDP-alpha-D-desosamine + 2 S-Adenosyl-homocysteine + 2 H+  (cytosol)
   Genes: aer:AERYTH_15940
Subsystem: Polyketide sugar unit biosynthesis

1. GDPmannose:dolichyl-phosphate O-beta-D-mannosyltransferase, EC 2.4.1.83
   Dolichyl phosphate + H+ + GDP-mannose <=> Dolichyl phosphate D-mannose + GDP  (cytosol)
   Genes: mar:MAE_41990 or dly:Dehly_0597 or evi:Echvi_2453 or rpa:RPA4057 or das:Daes_1980 or pyw:PYWP30_00685
Subsystem: N-Glycan biosynthesis

1. Palmitoyl-Coa Deacylase, EC 3.1.2.2, 3.1.2.22
   H2O + Palmitoyl-CoA => CoA + H+ + Palmitate  (cytosol)
   Genes: minf:MESINF_1115 or cyb:CYB_0112
2. Acetyl-Coa C-Acyltransferase, Putative / 3-Ketoacyl-Coa Thiolase, Putative, EC 2.3.1.16, 2.3.1.9
   Acetyl-CoA + Butyryl-CoA <=> 3-Oxohexanoyl-CoA + CoA  (cytosol)
   Genes: rho:RHOM_02765
Subsystem: Fatty acid elongation

1. 1,2-Dihydronaphthalene-1,2-diol dehydrogenase, EC 1.3.1.20
   1,2-Dihydronaphthalene-1,2-diol + NADP => 1,2-Naphthalenediol + NADPH + H+  (cytosol)
   Genes: pkb:B4V02_20495
2. Trichloroethanol:NAD+ oxidoreductase, EC 1.1.1.1
   Chloral hydrate + NADH + H+ <=> Trichloroethanol + H2O + NAD  (cytosol)
   Genes: fsu:Fisuc_1458
Subsystem: Metabolism of xenobiotics by cytochrome P450

1. (R)-Prunasin beta-D-glucohydrolase, EC 3.2.1.118
   H2O + (R)-Prunasin <=> Mandelonitrile + ALPHA-D-GLUCOSE  (cytosol)
   Genes: rus:RBI_I01736 or cpy:Cphy_3329 or anr:Ana3638_22670
2. amygdalin beta-glucosidase, EC 3.2.1.117
   (R)-Prunasin + ALPHA-D-GLUCOSE <=> (R)-Amygdalin + H2O  (cytosol)
   Genes: rus:RBI_I01736 or cpy:Cphy_3329 or anr:Ana3638_22670
Subsystem: Cyanoamino acid metabolism

1. Beta-D-Glucosyl-2-Coumarinate Glucohydrolase, EC 3.2.1.21
   beta-D-Glucosyl-2-coumarinate + H2O <=> beta-D-Glucose + 2-Coumarinate  (cytosol)
   Genes: rus:RBI_I01736 or cpy:Cphy_3329 or anr:Ana3638_22670
2. S-Adenosyl-L-Methionine:Caffeoyl-Coa 3-O-Methyltransferase, EC 2.1.1.104
   5-Hydroxyferuloyl-CoA + S-Adenosyl-L-methionine <=> Sinapoyl-CoA + S-Adenosyl-homocysteine + H+  (cytosol)
   Genes: bce:BC4378
Subsystem: Phenylpropanoid biosynthesis

1. ATP:molybdopterin adenylyltransferase, EC 2.7.7.75
   Molybdopterin + ATP <=> 5'-O-{[({[(5aR,8R,9aR)-2-amino-4-oxo-6-sulfanyl-7-sulfido-3,5,5a,8,9a,10-hexahydro-4H-pyrano[3,2-g]pteridin-8-yl]methoxy}phosphinato)oxy]phosphinato}adenosine + PPi  (cytosol)
   Genes: rpne:NCTC8284_03738
2. Adenylyl-Molybdopterin:Molybdate Molybdate Transferase (Amp-Forming), EC 2.10.1.1
   Molybdate + 5'-O-{[({[(5aR,8R,9aR)-2-amino-4-oxo-6-sulfanyl-7-sulfido-3,5,5a,8,9a,10-hexahydro-4H-pyrano[3,2-g]pteridin-8-yl]methoxy}phosphinato)oxy]phosphinato}adenosine + H+ <=> Mo-molybdopterin + H2O + AMP  (cytosol)
   Genes: iva:Isova_2221 or aai:AARI_04680
Subsystem: molybdenum cofactor biosynthesis

1. Phosphoenolpyruvate:glycerone phosphotransferase, EC 2.7.1.121
   Glycerone + Phosphoenolpyruvate => Pyruvate + Glycerone-phosphate  (cytosol)
   Genes: pao:Pat9b_2294
Subsystem: glycerol degradation V

1. Crotonyl-Coa Reductase (Nad+), EC 1.3.1.44, 1.3.8.1
   NAD + Butyryl-CoA <=> NADH + H+ + Crotonyl-CoA  (cytosol)
   Genes: byl:A4V09_11595
2. D-Lysine:2-oxocarboxylate aminotransferase, EC 2.6.1.21
   D-Lysine + 2-Oxo acid <=> 2-Oxo-6-aminocaproate + D-Amino acid  (cytosol)
   Genes: lacy:A4V08_09160 or lsi:HN6_01394
Subsystem: Lysine degradation

1. 3-Ketolactose Hydrolase, EC 3.2.1.23
   3-Ketolactose + H2O <=> 3-Keto-beta-D-galactose + beta-D-Glucose  (cytosol)
   Genes: rum:CK1_34430 or alus:STSP2_02529 or plen:EIM92_03045 or mro:MROS_0565 or fmg:HYN48_03960 or pms:KNP414_05990
Subsystem: lactose degradation II

1. Glu-Trna(Gln):L-Glutamine Amido-Ligase(Adp-Forming), EC 6.3.5.7
   Glu-tRNA(Gln) + H2O + ATP + L-Glutamine <=> Gln-tRNA(Gln) + ADP + Phosphate + L-Glutamate + H+  (cytosol)
   Genes: rix:RO1_39020 or rim:ROI_28520 or eel:EUBELI_00446
2. Asp-tRNA(Asn):L-glutamine amido-ligase (ADP-forming), EC 6.3.5.6
   Asn-tRNA(Asn) + ADP + Phosphate + L-Glutamate + 2 H+ <=> Asp-tRNA(Asn) + H2O + ATP + L-Glutamine  (cytosol)
   Genes: rix:RO1_39020 or rim:ROI_28520 or eel:EUBELI_00446
Subsystem: Aminoacyl-tRNA biosynthesis

1. D-Arginine:2-oxoglutarate aminotransferase, EC 2.6.1.21
   D-Arginine + 2-Oxo acid <=> 2-Oxo-5-guanidinopentanoate + D-Amino acid  (cytosol)
   Genes: lacy:A4V08_09160 or lsi:HN6_01394
2. D-Ornithine:2-oxoglutarate aminotransferase, EC 2.6.1.21
   D-Ornithine + 2-Oxo acid <=> 2-Oxo-5-aminovalerate + D-Amino acid  (cytosol)
   Genes: lacy:A4V08_09160 or lsi:HN6_01394
Subsystem: D-Arginine and D-ornithine metabolism

1. 1-deoxy-1-imino-D-erythrose 4-phosphate synthase, EC 2.2.1.1
   Aminofructose 6-phosphate + ribose-5-phosphate <=> Iminoerythrose 4-phosphate + Sedoheptulose7-phosphate  (cytosol)
   Genes: rum:CK1_17260 or rto:RTO_02150
Subsystem: Biosynthesis of ansamycins

1. Alcohol:Nad+ Oxidoreductase, EC 1.1.1.1
   (2-Naphthyl)methanol + NAD <=> 2-Naphthaldehyde + NADH + H+  (cytosol)
   Genes: gao:A2G06_10135 or fsu:Fisuc_1458
2. 1-Hydroxymethylnaphthalene:Nad+ Oxidoreductase, EC 1.1.1.1
   1-Naphthalenemethanol + NAD <=> 1-Naphthaldehyde + NADH + H+  (cytosol)
   Genes: gao:A2G06_10135 or fsu:Fisuc_1458
Subsystem: Naphthalene degradation

1. Retinol Dehydrogenase, EC 1.1.1.1, 1.1.1.105
   Retinol + NAD <=> Retinal + NADH + H+  (cytosol)
   Genes: fsu:Fisuc_1458
Subsystem: Retinol metabolism

1. FMNH2:NAD+ oxidoreductase, EC 1.5.1.-, 1.5.1.29, 1.5.1.39
   NAD + FMNH2 <=> NADH + FMN + H+  (cytosol)
   Genes: ddl:Desdi_1073 or fcl:A4G17_04940
2. FMN reductase, EC 1.5.1.-, 1.5.1.29, 1.5.1.38
   NADPH + FMN + H+ <=> NADP + FMNH2  (cytosol)
   Genes: ddl:Desdi_1073
Subsystem: Butirosin and neomycin biosynthesis

1. O3-Acetyl-L-serine acetate-lyase (adding hydrogen sulfide), EC 2.5.1.47
   O-Acetyl-L-serine + Selenide <=> Acetate + Selenocysteine  (cytosol)
   Genes: pfla:Pflav_073950 or coo:CCU_07160 or rho:RHOM_14845
Subsystem: superpathway of seleno-compound metabolism

1. S-Methyl-5'-Thioadenosine Amidohydrolase, EC 3.5.4.31
   H2O + H+ + 5-Methylthioadenosine <=> 5'-Deoxy-5'-methylthioinosine + NH3  (cytosol)
   Genes: cpy:Cphy_2038
Subsystem: S-methyl-5'-thioadenosine degradation III

1. (S)-3-Hydroxybutanoyl-CoA:NADP+ oxidoreductase, EC 1.1.1.157, 1.1.1.36
   3-Hydroxybutanoyl-CoA + NADP <=> Acetoacetyl-CoA + NADPH + H+  (cytosol)
   Genes: era:ERE_22570
Subsystem: acetyl-CoA fermentation to butanoate II

1. Glutathione: 15-HPETE oxidoreductase, EC 1.11.1.9
   15(S)-HPETE + 2 GSH => Oxidized glutathione + 15(S)-HETE + H2O  (cytosol)
   Genes: apm:HIMB5_00006620
2. Glutathione: 5-HPETE oxidoreductase, EC 1.11.1.9
   5(S)-HPETE + 2 GSH => 5-HETE + H2O + Oxidized glutathione  (cytosol)
   Genes: apm:HIMB5_00006620
Subsystem: Arachidonic acid metabolism

1. Biotin:CoA ligase (AMP-forming), EC 6.2.1.11, 6.3.4.10, 6.3.4.11
   BIOT + ATP => Biotinyl-5-AMP + PPi  (cytosol)
   Genes: wci:WS105_0555 or lacy:A4V08_05390
2. Biotinyl-5'-AMP:apo-[carboxylase] ligase (AMP-forming), EC 6.3.4.10, 6.3.4.11, 6.3.4.15
   Apo-[carboxylase] + Biotinyl-5-AMP <=> AMP + 2 H+ + Holo-[carboxylase]  (cytosol)
   Genes: wci:WS105_0555 or lacy:A4V08_05390
Subsystem: Biotin metabolism

1. Acrylamidase, EC 3.5.1.4
   Acrylamide + H2O => Acrylate + NH3  (cytosol)
   Genes: lagg:B0E33_10030
Subsystem: Styrene degradation

1. Plasmanylcholine 2-acylhydrolase, EC 3.1.1.4
   1-Radyl-2-acyl-sn-glycero-3-phosphocholine + H2O <=> 1-Alkyl-sn-glycero-3-phosphocholine + Carboxylic acid + H+  (cytosol)
   Genes: bsem:WJ12_16300
2. Plasmenylethanolamine 2-acylhydrolase, EC 3.1.1.4
   Plasmenylethanolamine + H2O <=> 1-Alkenylglycerophosphoethanolamine + Carboxylic acid + H+  (cytosol)
   Genes: bsem:WJ12_16300
Subsystem: Ether lipid metabolism

1. R09354
   Plicamycin => 4'-keto-mithramycin + 2 H+  (cytosol)
   Genes: ag:CAK50787
Subsystem: Biosynthesis of type II polyketide products

1. rxn11510, EC 2.7.1.-, 2.7.1.218
   fructoselysine + ATP <=> Fructoselysine 6-phosphate + ADP + H+  (cytosol)
   Genes: rch:RUM_11890
Subsystem: fructoselysine and psicoselysine degradation

1. Atp:3'-Dephospho-Coa 5-Triphosphoribosyltransferase, EC 2.4.2.52, 2.7.8.25
   ATP + Dephospho-CoA <=> 2'-(5''-triphosphoribosyl)-3'-dephospho-CoA + Adenine  (cytosol)
   Genes: auh:AWM75_07060
Subsystem: citrate lyase activation

1. aryl-ester hydrolase, EC 3.1.1.-, 3.1.1.2
   H2O + 4-Hydroxyphenylacetate <=> Quinol + Acetate  (cytosol)
Subsystem: Bisphenol degradation

1. (-)-Beta-Phellandrene Synthase, EC 4.2.3.52
   Geranyldiphosphate => (-)-beta-Phellandrene + PPi + H+  (cytosol)
Subsystem: oleoresin monoterpene volatiles biosynthesis

1. rxn41088_c
   Isobutyryl-CoA + 9 NADPH + 8 H+ + 2 Malonyl-acyl-carrierprotein- <=> (E)-8-methyl-6-nonenoate + 5 H2O + 9 NADP + CoA + 2 ACP  (cytosol)
2. RXN-8926
   3 H2O + H+ + Isobutyryl-CoA + 2 Malonyl-acyl-carrierprotein- <=> 4 O2 + CoA + 2 ACP + (E)-8-methyl-6-nonenoate  (cytosol)
Subsystem: capsaicin biosynthesis

1. R09996
   2 NO <=> O2 + N2  (cytosol)
Subsystem: nitrite-dependent anaerobic methane oxidation

1. Udp-N-Acetyl-D-Mannosamine:N-Acetyl-Beta-D-Glucosaminyldiphosphoundecaprenol Beta-1,4-N-Acetylmannosaminyltransferase, EC 2.4.1.187
   Undecaprenyl diphospho N-acetyl-glucosamine + UDP-N-acetyl-D-mannosamine <=> N-Acetyl-beta-D-mannosaminyl-1,4-N-acetyl-D- glucosaminyldiphosphoundecaprenol + UDP  (cytosol)
Subsystem: poly(ribitol phosphate) wall teichoic acid biosynthesis I (B. subtilis)

1. Udp-N-Acetyl-D-Glucosamine:Undecaprenyl-Phosphate N-Acetyl-D-Glucosamine Phosphotransferase, EC 2.7.8.33
   UDP-N-acetylglucosamine + Undecaprenylphosphate <=> UMP + Undecaprenyl diphospho N-acetyl-glucosamine  (cytosol)
Subsystem: enterobacterial common antigen biosynthesis

1. L-Aspartate-4-Semialdehyde Hydro-Lyase (Adding Pyruvate And Cyclizing), EC 4.2.1.52
   Pyruvate + L-Aspartate4-semialdehyde => Dihydrodipicolinate + 2 H2O + H+  (cytosol)
Subsystem: L-lysine biosynthesis I

1. RXN-9458.ce
   2 Fe2+ [extracellular] <=> 2 Fe2+ [cytosol]
Subsystem: iron reduction and absorption

1. benzene-1,4-diol synthase, EC 3.5.4.-
   H2O + H+ + p-Aminophenol <=> NH3 + Quinol  (cytosol)
Subsystem: 4-aminophenol degradation

1. Geranyl-Diphosphate Diphosphate-Lyase [Cyclizing, (-)-Endo-Fenchol-Forming], EC 4.2.3.10
   H2O + Geranyldiphosphate <=> Fenchyl alcohol + PPi + H+  (cytosol)
Subsystem: Monoterpenoid biosynthesis

1. Farnesyl Diphosphate:Isopentenyl Diphosphate Farnesyl Cistransferase, EC 2.5.1.-
   Isopentenyldiphosphate + Farnesyldiphosphate => trans,trans,cis-Geranylgeranyl diphosphate + PPi + H+  (cytosol)
Subsystem: rubber biosynthesis

1. Nitrite reductase (NAD(P)H), EC 1.7.1.4
   4 H+ + Nitrite + 3 NADH-P-OR-NOP <=> 2 H2O + NH3 + 3 NAD(P)+  (cytosol)
Subsystem: nitrate reduction V (assimilatory)

1. rxn41427_c, EC 2.8.1.m
   3 H+ + H2S + L-Aspartate4-semialdehyde + 2 Reduced-ferredoxins <=> H2O + Homocysteine + 2 Oxidized-ferredoxins  (cytosol)
Subsystem: L-methionine biosynthesis IV (archaea)

1. Trans-Rxn0-239.Cp
   Nitrite [extracellular] + Nitrate [extracellular] <=> Nitrite [cytosol] + Nitrate [cytosol]
Subsystem: nitrate reduction I (denitrification)

1. D-glucose transport in via proton symport
   D-Glucose [extracellular] + H+ [extracellular] <=> D-Glucose [cytosol] + H+ [cytosol]
Subsystem: 1,3-propanediol biosynthesis (engineered)